Propanoate degradation in Alloalcanivorax dieselolei B5

Class: Organic acid metabolism. Proteins placed by automatic annotation (unreviewed entries).

Member: aconitate hydratase (EC 4.2.1.3); 2-methylcitrate dehydratase (EC 4.2.1.79). Genes: prpD (B5T_02357, K0CG67)
  citrate = D-threo-isocitrate [RHEA:10336]
  (2S,3S)-2-methylcitrate = 2-methyl-cis-aconitate + H2O [RHEA:17725]
Member: aconitate hydratase (EC 4.2.1.3); 2-methylisocitrate dehydratase (EC 4.2.1.99). Genes: acnB (B5T_02397, K0CGB6)
  citrate = D-threo-isocitrate [RHEA:10336]
  (2S,3R)-3-hydroxybutane-1,2,3-tricarboxylate = 2-methyl-cis-aconitate + H2O [RHEA:17941]
Member: methylisocitrate lyase (EC 4.1.3.30). Genes: prpB (B5T_02362, K0CG71)
  (2S,3R)-3-hydroxybutane-1,2,3-tricarboxylate = pyruvate + succinate [RHEA:16809]
